L-methionine biosynthesis via salvage pathway in Photorhabdus australis subsp. thailandensis

Class: Amino-acid biosynthesis. Proteins placed by automatic annotation (unreviewed entries).

Sub-pathway: S-methyl-5-thio-alpha-D-ribose 1-phosphate from S-methyl-5'-thioadenosine (hydrolase route)
Step 1 of 2: adenosylhomocysteine nucleosidase (EC 3.2.2.9); methylthioadenosine nucleosidase (EC 3.2.2.16). Genes: mtnN (Ppb6_00908, A0A1C0U7G6)
  S-methyl-5'-thioadenosine + H2O = 5-(methylsulfanyl)-D-ribose + adenine [RHEA:13617]
  S-adenosyl-L-homocysteine + H2O = S-(5-deoxy-D-ribos-5-yl)-L-homocysteine + adenine [RHEA:17805]
  5'-deoxyadenosine + H2O = 5-deoxy-D-ribose + adenine [RHEA:29859]
